A KEGG organism pathway
Organism: Planctomicrobium aquicomposti (Prokaryotes > Bacteria > Planctomycetota > Planctomicrobium)
Genes are placed on KEGG's reference pathway by orthology. The organism may not use every step.
Only part of this genome's gene assignments is listed here.

## Reactions
  7-Carboxy-7-carbaguanine => 7-Cyano-7-carbaguanine. 2 ATP + Ammonia + 7-Carboxy-7-carbaguanine <=> 2 AMP + 2 Diphosphate + 7-Cyano-7-carbaguanine (R09978, EC 6.3.4.20). Catalysed by 7-cyano-7-deazaguanine synthase: queC (SH664x_000614).

This pathway is Folate biosynthesis - Planctomicrobium aquicomposti.
KEGG pathway paqc00790
Class: Metabolism > Metabolism of cofactors and vitamins
